XMP biosynthesis via de novo pathway in Desulfosporosinus meridiei DSM 13257

Class: Purine metabolism. Proteins placed by automatic annotation (unreviewed entries).

Sub-pathway: XMP from IMP
Step 1 of 1: IMP dehydrogenase (EC 1.1.1.205). Genes: guaB (Desmer_2731, J7IRY7)
  IMP + NAD(+) + H2O = XMP + NADH + H(+) [RHEA:11708]
